Pathway: Quorum sensing - Paroceanicella profunda
KEGG pathway ppru02024
Organism: Paroceanicella profunda (Prokaryotes > Bacteria > Alphaproteobacteria > Paroceanicella)
The steps and any description are KEGG's general ones. This genome's genes are matched to them by orthology.
Class: Cellular Processes > Cellular community - prokaryotes

[Interactions and regulation (reference wiring, genes placed by orthology)]
FDP22_03545 [raiI] is linked to FDP22_03540 [raiR] via N-Hexanoyl-L-homoserine lactone/N-Heptanoylhomoserine lactone/N-Octanoyl-L-homoserine lactone.
FDP22_03540 [raiR] induces expression of FDP22_03545 [raiI].
FDP22_05420 [crp]/FDP22_21335 [crp]/FDP22_24170 [crp] induces expression of FDP22_06510 [zur]/FDP22_08445 [zur].

[Genes]
hfq (FDP22_14510): RNA chaperone Hfq [K03666]
FDP22_20610: RNA chaperone Hfq [K03666]
FDP22_13765: anthranilate synthase component I [K01657; EC 4.1.3.27]
FDP22_13755: aminodeoxychorismate/anthranilate synthase component II [K01658; EC 4.1.3.27]
FDP22_02190: 3-deoxy-7-phosphoheptulonate synthase class II [K01626; EC 2.5.1.54]
trbB (FDP22_16125): P-type conjugative transfer ATPase TrbB [K20527; EC 7.4.2.8]
FDP22_16120: conjugal transfer protein TrbC [K20528]
FDP22_16115: conjugal transfer protein [K20529]
FDP22_16110: conjugal transfer protein TrbE [K20530; EC 7.4.2.8]
trbJ (FDP22_16105): P-type conjugative transfer protein TrbJ [K20266]
trbL (FDP22_16095): P-type conjugative transfer protein TrbL [K07344]
FDP22_16090: conjugal transfer protein TrbF [K20531]
trbG (FDP22_16085): P-type conjugative transfer protein TrbG [K20532]
FDP22_16080: TrbI/VirB10 family protein [K20533]
FDP22_03545: autoinducer synthase [K20249; EC 2.3.1.184]
FDP22_03540: LuxR family transcriptional regulator [K25873]
FDP22_00450: ABC transporter substrate-binding protein [K02055]
FDP22_01260: ABC transporter substrate-binding protein [K02055]
FDP22_07635: ABC transporter substrate-binding protein [K02055]
FDP22_07880: ABC transporter substrate-binding protein [K02055]
FDP22_08925: extracellular solute-binding protein [K02055]
FDP22_12805: ABC transporter substrate-binding protein [K02055]
FDP22_17005: extracellular solute-binding protein [K02055]
FDP22_17310: ABC transporter substrate-binding protein [K02055]
FDP22_18495: extracellular solute-binding protein [K02055]
FDP22_18805: ABC transporter substrate-binding protein [K02055]
FDP22_19410: ABC transporter substrate-binding protein [K02055]
FDP22_21945: extracellular solute-binding protein [K02055]
FDP22_22260: ABC transporter substrate-binding protein [K02055]
FDP22_00460: ABC transporter permease [K02053]
FDP22_01275: ABC transporter permease [K02053]
FDP22_07620: ABC transporter permease [K02053]
FDP22_07870: ABC transporter permease [K02053]
FDP22_08910: ABC transporter permease [K02053]
FDP22_12815: ABC transporter permease [K02053]
FDP22_17020: ABC transporter permease [K02053]
FDP22_17325: ABC transporter permease [K02053]
FDP22_18485: ABC transporter permease [K02053]
FDP22_18795: ABC transporter permease [K02053]
FDP22_19420: ABC transporter permease [K02053]
FDP22_21935: ABC transporter permease [K02053]
FDP22_22280: ABC transporter permease [K02053]
FDP22_00455: ABC transporter permease [K02054]
FDP22_01270: ABC transporter permease [K02054]
FDP22_07625: ABC transporter permease [K02054]
FDP22_07875: ABC transporter permease [K02054]
FDP22_08915: ABC transporter permease [K02054]
FDP22_12810: ABC transporter permease [K02054]
FDP22_17015: ABC transporter permease [K02054]
FDP22_17320: ABC transporter permease [K02054]
FDP22_18490: ABC transporter permease [K02054]
FDP22_18800: ABC transporter permease [K02054]
FDP22_19415: ABC transporter permease [K02054]
FDP22_21940: ABC transporter permease [K02054]
FDP22_22275: ABC transporter permease [K02054]
FDP22_00435: ABC transporter ATP-binding protein [K02052]
FDP22_01265: ABC transporter ATP-binding protein [K02052]
FDP22_07630: ABC transporter ATP-binding protein [K02052]
FDP22_07885: ABC transporter ATP-binding protein [K02052]
FDP22_08930: ABC transporter ATP-binding protein [K02052]
FDP22_12800: ABC transporter ATP-binding protein [K02052]
FDP22_17010: ABC transporter ATP-binding protein [K02052]
FDP22_17315: ABC transporter ATP-binding protein [K02052]
FDP22_18500: ABC transporter ATP-binding protein [K02052]
FDP22_18810: ABC transporter ATP-binding protein [K02052]
FDP22_19425: ABC transporter ATP-binding protein [K02052]
FDP22_21960: ABC transporter ATP-binding protein [K02052]
FDP22_22270: ABC transporter ATP-binding protein [K02052]
FDP22_01235: branched-chain amino acid ABC transporter substrate-binding protein [K01999]
FDP22_05170: ABC transporter substrate-binding protein [K01999]
FDP22_07700: twin-arginine translocation pathway signal protein [K01999]
FDP22_08710: ABC transporter substrate-binding protein [K01999]
FDP22_09210: ABC transporter substrate-binding protein [K01999]
FDP22_11295: ABC transporter substrate-binding protein [K01999]
FDP22_14755: ABC transporter substrate-binding protein [K01999]
FDP22_14975: ABC transporter permease [K01999]
FDP22_16960: ABC transporter substrate-binding protein [K01999]
FDP22_17080: amino acid ABC transporter substrate-binding protein [K01999]
FDP22_18915: ABC transporter substrate-binding protein [K01999]
FDP22_19335: ABC transporter substrate-binding protein [K01999]
FDP22_19575: branched-chain amino acid ABC transporter substrate-binding protein [K01999]
FDP22_20550: amino acid ABC transporter substrate-binding protein [K01999]
FDP22_01230: branched-chain amino acid ABC transporter permease [K01997]
FDP22_05160: branched-chain amino acid ABC transporter permease [K01997]
FDP22_07705: ABC transporter permease [K01997]
FDP22_08715: branched-chain amino acid ABC transporter permease [K01997]
FDP22_09215: branched-chain amino acid ABC transporter permease [K01997]
FDP22_11285: branched-chain amino acid ABC transporter permease [K01997]
FDP22_14740: branched-chain amino acid ABC transporter permease [K01997]
FDP22_14990: branched-chain amino acid ABC transporter permease [K01997]
FDP22_16955: branched-chain amino acid ABC transporter permease [K01997]
FDP22_17095: branched-chain amino acid ABC transporter permease [K01997]
FDP22_18920: branched-chain amino acid ABC transporter permease [K01997]
FDP22_19340: branched-chain amino acid ABC transporter permease [K01997]
FDP22_19570: branched-chain amino acid ABC transporter permease [K01997]
FDP22_20585: branched-chain amino acid ABC transporter permease [K01997]
FDP22_01225: branched-chain amino acid ABC transporter permease [K01998]
FDP22_05165: branched-chain amino acid ABC transporter permease [K01998]
FDP22_09220: branched-chain amino acid ABC transporter permease [K01998]
FDP22_11290: branched-chain amino acid ABC transporter permease [K01998]
FDP22_14735: branched-chain amino acid ABC transporter permease [K01998]
FDP22_14995: branched-chain amino acid ABC transporter permease [K01998]
FDP22_16950: branched-chain amino acid ABC transporter permease [K01998]
FDP22_17100: branched-chain amino acid ABC transporter permease [K01998]
FDP22_18925: branched-chain amino acid ABC transporter permease [K01998]
FDP22_19345: branched-chain amino acid ABC transporter permease [K01998]
FDP22_19565: branched-chain amino acid ABC transporter permease [K01998]
FDP22_20590: branched-chain amino acid ABC transporter permease [K01998]
FDP22_01220: ABC transporter ATP-binding protein [K01995]
FDP22_05150: ABC transporter ATP-binding protein [K01995]
FDP22_07710: ABC transporter ATP-binding protein [K01995]
FDP22_08725: ABC transporter ATP-binding protein [K01995]
FDP22_09225: ABC transporter ATP-binding protein [K01995]
FDP22_11280: ABC transporter ATP-binding protein [K01995]
FDP22_14750: ABC transporter ATP-binding protein [K01995]
FDP22_14980: ABC transporter ATP-binding protein [K01995]
FDP22_16945: ABC transporter ATP-binding protein [K01995]
FDP22_17085: ABC transporter ATP-binding protein [K01995]
FDP22_18930: ABC transporter ATP-binding protein [K01995]
FDP22_19350: ABC transporter ATP-binding protein [K01995]
FDP22_19560: ABC transporter ATP-binding protein [K01995]
FDP22_20575: ABC transporter ATP-binding protein [K01995]
FDP22_01215: ABC transporter ATP-binding protein [K01996]
FDP22_05155: ABC transporter ATP-binding protein [K01996]
FDP22_07715: ABC transporter ATP-binding protein [K01996]
FDP22_08730: ABC transporter ATP-binding protein [K01996]
FDP22_09230: ABC transporter ATP-binding protein [K01996]
FDP22_11300: ABC transporter ATP-binding protein [K01996]
FDP22_14745: ABC transporter ATP-binding protein [K01996]
FDP22_14985: ABC transporter ATP-binding protein [K01996]
FDP22_16925: ATP-binding cassette domain-containing protein [K01996]
FDP22_16940: ATP-binding cassette domain-containing protein [K01996]
FDP22_17090: ABC transporter ATP-binding protein [K01996]
FDP22_18935: ABC transporter ATP-binding protein [K01996]
FDP22_19355: ABC transporter ATP-binding protein [K01996]
FDP22_19555: ABC transporter ATP-binding protein [K01996]
FDP22_20580: ABC transporter ATP-binding protein [K01996]
FDP22_11275: long-chain fatty acid--CoA ligase [K01897; EC 6.2.1.3]
FDP22_05420: Crp/Fnr family transcriptional regulator [K10914]
FDP22_21335: Crp/Fnr family transcriptional regulator [K10914]
FDP22_24170: Crp/Fnr family transcriptional regulator [K10914]
FDP22_06510: transcriptional repressor [K09823]
FDP22_08445: transcriptional repressor [K09823]
ribA (FDP22_03180): GTP cyclohydrolase II [K01497; EC 3.5.4.25]
ribD (FDP22_10735): bifunctional diaminohydroxyphosphoribosylaminopyrimidine deaminase/5-amino-6-(5-phosphoribosylamino)uracil reductase RibD [K11752; EC 3.5.4.26, 1.1.1.193]
FDP22_15315: RibD family protein [K11752; EC 3.5.4.26, 1.1.1.193]
FDP22_02645: ABC transporter substrate-binding protein [K02035]
FDP22_03345: peptide ABC transporter substrate-binding protein [K02035]
FDP22_03365: ABC transporter substrate-binding protein [K02035]
FDP22_05330: ABC transporter substrate-binding protein [K02035]
FDP22_05445: ABC transporter substrate-binding protein [K02035]
FDP22_05790: ABC transporter substrate-binding protein [K02035]
FDP22_05850: peptide ABC transporter [K02035]
FDP22_05855: peptide ABC transporter [K02035]
FDP22_06080: ABC transporter substrate-binding protein [K02035]
FDP22_06125: ABC transporter substrate-binding protein [K02035]
FDP22_07965: ABC transporter substrate-binding protein [K02035]
FDP22_08180: ABC transporter substrate-binding protein [K02035]
FDP22_08885: ABC transporter substrate-binding protein [K02035]
FDP22_14780: ABC transporter substrate-binding protein [K02035]
FDP22_17130: ABC transporter substrate-binding protein [K02035]
FDP22_18395: ABC transporter substrate-binding protein [K02035]
FDP22_19030: ABC transporter substrate-binding protein [K02035]
FDP22_19395: ABC transporter substrate-binding protein [K02035]
FDP22_20730: ABC transporter substrate-binding protein [K02035]
FDP22_22400: ABC transporter substrate-binding protein [K02035]
FDP22_24250: ABC transporter substrate-binding protein [K02035]
FDP22_02655: ABC transporter permease [K02033]
FDP22_03350: ABC transporter permease [K02033]
FDP22_03370: ABC transporter permease [K02033]
FDP22_05325: ABC transporter permease [K02033]
FDP22_05450: ABC transporter permease [K02033]
FDP22_05795: ABC transporter permease [K02033]
FDP22_05845: ABC transporter permease [K02033]
FDP22_06090: ABC transporter permease [K02033]
FDP22_06120: ABC transporter permease [K02033]
FDP22_07955: ABC transporter permease [K02033]
FDP22_08175: ABC transporter permease [K02033]
FDP22_08870: ABC transporter permease [K02033]
FDP22_17125: ABC transporter permease [K02033]
FDP22_18400: ABC transporter permease [K02033]
FDP22_19035: ABC transporter permease [K02033]
FDP22_19390: ABC transporter permease [K02033]
FDP22_20735: ABC transporter permease [K02033]
FDP22_21885: ABC transporter permease [K02033]
FDP22_22405: ABC transporter permease [K02033]
FDP22_24245: ABC transporter permease [K02033]
FDP22_02660: ABC transporter permease [K02034]
FDP22_03355: ABC transporter permease [K02034]
FDP22_03375: ABC transporter permease [K02034]
FDP22_05320: ABC transporter permease [K02034]
FDP22_05455: ABC transporter permease [K02034]
FDP22_05800: ABC transporter permease [K02034]
FDP22_05840: ABC transporter permease [K02034]
FDP22_06085: ABC transporter permease [K02034]
FDP22_06115: ABC transporter permease [K02034]
FDP22_07960: ABC transporter permease [K02034]
FDP22_08170: ABC transporter permease [K02034]
FDP22_08865: ABC transporter permease [K02034]
FDP22_17120: ABC transporter permease [K02034]
FDP22_18405: ABC transporter permease [K02034]
FDP22_19040: ABC transporter permease [K02034]
FDP22_20740: ABC transporter permease [K02034]
FDP22_21890: ABC transporter permease [K02034]
FDP22_22410: ABC transporter permease [K02034]
FDP22_24240: ABC transporter permease [K02034]
FDP22_02665: ABC transporter ATP-binding protein [K02031]
FDP22_03335: ABC transporter ATP-binding protein [K02031]
FDP22_03380: ABC transporter ATP-binding protein [K02031]
FDP22_05315: ABC transporter ATP-binding protein [K02031]
FDP22_05460: ABC transporter ATP-binding protein [K02031]
FDP22_05805: ABC transporter ATP-binding protein [K02031]
FDP22_05820: ABC transporter ATP-binding protein [K02031]
FDP22_06095: ABC transporter ATP-binding protein [K02031]
FDP22_06130: ABC transporter ATP-binding protein [K02031]
FDP22_07975: ABC transporter ATP-binding protein [K02031]
FDP22_08165: ABC transporter ATP-binding protein [K02031]
FDP22_08880: ABC transporter ATP-binding protein [K02031]
FDP22_17115: ABC transporter ATP-binding protein [K02031]
FDP22_18410: ABC transporter ATP-binding protein [K02031]
FDP22_19045: ABC transporter ATP-binding protein [K02031]
FDP22_19380: ABC transporter ATP-binding protein [K02031]
FDP22_20755: ABC transporter ATP-binding protein [K02031]
FDP22_22415: ABC transporter ATP-binding protein [K02031]
FDP22_24235: ABC transporter ATP-binding protein [K02031]
FDP22_03340: ATP-binding cassette domain-containing protein [K02032]
FDP22_05465: ABC transporter ATP-binding protein [K02032]
FDP22_05815: ATP-binding cassette domain-containing protein [K02032]
FDP22_07980: dipeptide ABC transporter ATP-binding protein [K02032]
FDP22_20760: ATP-binding cassette domain-containing protein [K02032]
yidC (FDP22_01495): membrane protein insertase YidC [K03217]
secE (FDP22_01775): preprotein translocase subunit SecE [K03073]
secG (FDP22_02610): preprotein translocase subunit SecG [K03075]
secY (FDP22_01610): preprotein translocase subunit SecY [K03076]
yajC (FDP22_11590): preprotein translocase subunit YajC [K03210]
secA (FDP22_09790): preprotein translocase subunit SecA [K03070; EC 7.4.2.8]
ftsY (FDP22_14230): signal recognition particle-docking protein FtsY [K03110]
secB (FDP22_05570): protein-export chaperone SecB [K03071]
FDP22_03710: signal recognition particle protein [K03106; EC 3.6.5.4]
